# Acarbose and validamycin biosynthesis - Chroococcidiopsis thermalis
KEGG pathway cthe00525
Organism: Chroococcidiopsis thermalis (Prokaryotes > Bacteria > Cyanobacteriota > Chroococcidiopsis)
Projected from a reference pathway through KEGG orthologs, so not all of it need apply to this organism.
Class: Metabolism > Biosynthesis of other secondary metabolites

## Reactions
  D-Glucose 1-phosphate => dTDP-glucose. dTTP + D-Glucose 1-phosphate <=> Diphosphate + dTDP-glucose (R02328, EC 2.7.7.24). Catalysed by glucose-1-phosphate thymidylyltransferase: Chro_4642.
  dTDP-glucose => dTDP-4-oxo-6-deoxy-D-glucose. dTDP-glucose <=> dTDP-4-oxo-6-deoxy-D-glucose + H2O (R06513, EC 4.2.1.46). Catalysed by dTDP-glucose 4,6-dehydratase: Chro_2470, Chro_5239.

## Compounds on the reference map, across all species
D-Glucose 1-phosphate; dTDP-glucose; dTDP-4-amino-4,6-dideoxy-D-glucose; Acarbose; dTDP-4-oxo-6-deoxy-D-glucose; Validamycin A; 2-epi-5-epi-Valiolone; 2-epi-5-epi-Valiolone 7-phosphate; 5-epi-Valiolone 7-phosphate; 5-epi-Valiolone; 2-Keto-5-epi-valiolone; Valienone; Valienone 7-phosphate; Salbostatin; Cetoniacytone A; Validoxylamine A; alpha-D-Sedoheptulopyranose 7-phosphate; Acarbose 7IV-phosphate; 5-epi-Valiolol 7-phosphate; 1-epi-Valienol 7-phosphate; 1,7-Diphospho-1-epi-valienol; NDP-1-epi-valienol 7-phosphate; dTDP-acarviose-7-phosphate; 1-epi-Valienol 1-phosphate; NDP-1-epi-valienol; Salbostatin 6'-phosphate; Validamine 7-phosphate; Validone 7-phosphate; Validoxylamine A 7'-phosphate; 2-Amino-5-epi-valiolone; 2-Aminovalienone; Cetoniacytone B; Validamycin B; Valienol 1-phosphate; GDP-valienol; Valienol 7-phosphate

## Related pathways
  Pentose phosphate pathway; Amino sugar and nucleotide sugar metabolism
